Clusters of the STRING functional association network
Organism: Anopheles epiroticus

Mixed, incl. Annexin, and Detection of pheromone: A0A182P014 (PID domain-containing protein); A0A182P0D5 (Odorant receptor); A0A182P645 (Uncharacterized protein); A0A182P6Z3 (Odorant receptor); A0A182P795 (Annexin); A0A182P7Z1 (Lipase maturation factor); A0A182P832 (Fibrinogen C-terminal domain-containing protein); A0A182P8X5 (Uncharacterized protein); A0A182P9C9 (NARG2_C domain-containing protein); A0A182PBJ5 (Uncharacterized protein); A0A182PBQ6 (Uncharacterized protein); A0A182PDU6 (Uncharacterized protein); A0A182PGU2 (Fibrinogen C-terminal domain-containing protein); A0A182PKG8 (Annexin); A0A182PKK3 (Fibrinogen C-terminal domain-containing protein); A0A182PL41 (Uncharacterized protein); A0A182PN49 (Odorant receptor); A0A182PNA6 (CLIP domain-containing serine protease); A0A182PPH1 (Uncharacterized protein); A0A182PQP2 (Uncharacterized protein); A0A182PQR0 (Uncharacterized protein); A0A182PUA4 (Sushi domain-containing protein); A0A3F2YW61 (Annexin); A0A3F2YW62 (Annexin); A0A3F2YW66 (Annexin); A0A3F2YW67 (Annexin); A0A3F2YWM9 (Annexin); A0A3F2YWN1 (Annexin)
Annexin, and Detection of pheromone: A0A182P014 (PID domain-containing protein); A0A182P0D5 (Odorant receptor); A0A182P6Z3 (Odorant receptor); A0A182P795 (Annexin); A0A182PBJ5 (Uncharacterized protein); A0A182PBQ6 (Uncharacterized protein); A0A182PDU6 (Uncharacterized protein); A0A182PKG8 (Annexin); A0A182PN49 (Odorant receptor); A0A182PPH1 (Uncharacterized protein); A0A182PQP2 (Uncharacterized protein); A0A182PQR0 (Uncharacterized protein); A0A182PUA4 (Sushi domain-containing protein); A0A3F2YW61 (Annexin); A0A3F2YW62 (Annexin); A0A3F2YW66 (Annexin); A0A3F2YW67 (Annexin); A0A3F2YWN1 (Annexin)
Mixed, incl. Annexin, and Detection of pheromone: A0A182P014 (PID domain-containing protein); A0A182P0D5 (Odorant receptor); A0A182P795 (Annexin); A0A182PBQ6 (Uncharacterized protein); A0A182PDU6 (Uncharacterized protein); A0A182PKG8 (Annexin); A0A182PN49 (Odorant receptor); A0A182PPH1 (Uncharacterized protein); A0A182PUA4 (Sushi domain-containing protein); A0A3F2YW62 (Annexin); A0A3F2YW67 (Annexin); A0A3F2YWN1 (Annexin)
Mixed, incl. Annexin, and Detection of pheromone: A0A182P014 (PID domain-containing protein); A0A182P0D5 (Odorant receptor); A0A182P795 (Annexin); A0A182PBQ6 (Uncharacterized protein); A0A182PKG8 (Annexin); A0A182PUA4 (Sushi domain-containing protein)
XPC complex, and Dipeptidase: A0A182P0J2 (Dipeptidase); A0A182P8P0 (Uncharacterized protein); A0A182P8P2 (Uncharacterized protein); A0A182PFG6 (RING-type domain-containing protein); A0A182PNB6 (Uncharacterized protein)
Mixed, incl. Protein oxidation, and Fucolectin tachylectin-4 pentraxin-1: A0A182P8X5 (Uncharacterized protein); A0A182PGU2 (Fibrinogen C-terminal domain-containing protein); A0A182PKK3 (Fibrinogen C-terminal domain-containing protein); A0A182PL41 (Uncharacterized protein); A0A182PNA6 (CLIP domain-containing serine protease)
Transglutaminase family, and Fibrinogen, conserved site: A0A182P9M5 (Fibrinogen C-terminal domain-containing protein); A0A182PDD7 (TGc domain-containing protein); A0A182PDD8 (TGc domain-containing protein); A0A182PK84 (Fibrinogen C-terminal domain-containing protein); A0A182PLN9 (Peptidase S1 domain-containing protein)
Mixed, incl. Rhs repeat-associated core, and Galactose binding lectin domain: A0A182P4C3 (SUZ domain-containing protein); A0A182P6Z7 (Odorant receptor); A0A182P7F7 (Uncharacterized protein); A0A182P7F8 (Uncharacterized protein); A0A182PF77 (C-type lectin domain-containing protein); A0A182PFY2 (Uncharacterized protein); A0A182PFY3 (Tox-GHH domain-containing protein); A0A182PG23 (Uncharacterized protein); A0A182PG24 (Tox-SGS domain-containing protein); A0A182PG25 (Tox-SGS domain-containing protein); A0A182PGF1 (Uncharacterized protein); A0A182PLA5 (Uncharacterized protein); A0A182PS15 (SUEL-type lectin domain-containing protein); A0A182PS16 (Uncharacterized protein); A0A182PS17 (Uncharacterized protein); A0A182PSB1 (Uncharacterized protein); A0A182PUR1 (Uncharacterized protein); A0A182PWE2 (Uncharacterized protein)
Mixed, incl. Rhs repeat-associated core, and Galactose binding lectin domain: A0A182P4C3 (SUZ domain-containing protein); A0A182PFY2 (Uncharacterized protein); A0A182PFY3 (Tox-GHH domain-containing protein); A0A182PG23 (Uncharacterized protein); A0A182PG24 (Tox-SGS domain-containing protein); A0A182PG25 (Tox-SGS domain-containing protein); A0A182PLA5 (Uncharacterized protein); A0A182PS15 (SUEL-type lectin domain-containing protein); A0A182PS16 (Uncharacterized protein); A0A182PS17 (Uncharacterized protein); A0A182PSB1 (Uncharacterized protein); A0A182PUR1 (Uncharacterized protein)
Regulation of homotypic cell-cell adhesion, and Galactose binding lectin domain: A0A182PFY2 (Uncharacterized protein); A0A182PFY3 (Tox-GHH domain-containing protein); A0A182PG24 (Tox-SGS domain-containing protein); A0A182PS15 (SUEL-type lectin domain-containing protein); A0A182PSB1 (Uncharacterized protein); A0A182PUR1 (Uncharacterized protein)
Mixed, incl. Negative regulation of neuron migration, and Synaptic cleft: A0A182P390 (Uncharacterized protein); A0A182PI65 (Ig-like domain-containing protein); A0A182PJR7 (Uncharacterized protein); A0A182PUW1 (MFS_1_like domain-containing protein); A0A182PUX0 (Peptidase M12B domain-containing protein)
Mixed, incl. Domain of unknown function (DUF4808), and Domain of unknown function DUF4789: A0A182NZX1 (Uncharacterized protein); A0A182P0I1 (Uncharacterized protein); A0A182P3L5 (Uncharacterized protein); A0A182P427 (G_PROTEIN_RECEP_F2_4 domain-containing protein); A0A182P6S9 (Uncharacterized protein); A0A182P900 (C-type lectin domain-containing protein); A0A182P9X1 (Uncharacterized protein); A0A182PB85 (HTH psq-type domain-containing protein); A0A182PHU6 (DUF4808 domain-containing protein); A0A182PHU7 (DUF4808 domain-containing protein)
Mixed, incl. Domain of unknown function DUF4789, and Dectin-2 family: A0A182NZX1 (Uncharacterized protein); A0A182P0I1 (Uncharacterized protein); A0A182P427 (G_PROTEIN_RECEP_F2_4 domain-containing protein); A0A182P900 (C-type lectin domain-containing protein); A0A182P9X1 (Uncharacterized protein)
Mixed, incl. Subfamily of SANT domain, and DDE transposase sub-family: A0A182P113 (Anion exchange protein); A0A182P114 (Anion exchange protein); A0A182P1M8 (Uncharacterized protein); A0A182P1W4 (Uncharacterized protein); A0A182P386 (Uncharacterized protein); A0A182P3E5 (FAM110_C domain-containing protein); A0A182P4Z3 (Uncharacterized protein); A0A182P502 (Uncharacterized protein); A0A182P513 (MADF domain-containing protein); A0A182P6S1 (MADF domain-containing protein); A0A182P7I5 (Uncharacterized protein); A0A182P8Z6 (Uncharacterized protein); A0A182P939 (MFS domain-containing protein); A0A182PAM3 (Uncharacterized protein); A0A182PBD8 (HTH CENPB-type domain-containing protein); A0A182PDD6 (TGc domain-containing protein); A0A182PH22 (HTH psq-type domain-containing protein); A0A182PI24 (DRBM domain-containing protein); A0A182PIW3 (MADF domain-containing protein); A0A182PIW4 (Uncharacterized protein); A0A182PIY2 (Uncharacterized protein); A0A182PJ05 (Sodium/hydrogen exchanger); A0A182PKK8 (Ammonium_transp domain-containing protein); A0A182PKW6 (Thioredoxin domain-containing protein); A0A182PLI8 (Uncharacterized protein); A0A182PP05 (Uncharacterized protein); A0A182PRM0 (STAS domain-containing protein); A0A182PV98 (Uncharacterized protein); A0A182PWM5 (DDE Tnp4 domain-containing protein); A0A182PWP1 (Uncharacterized protein); A0A182PWX0 (BED-type domain-containing protein); A0A182PX25 (BED-type domain-containing protein); A0A182PX34 (Uncharacterized protein); A0A182PX43 (HTH CENPB-type domain-containing protein); A0A182PX44 (DDE Tnp4 domain-containing protein)
Mixed, incl. Subfamily of SANT domain, and DDE transposase sub-family: A0A182P113 (Anion exchange protein); A0A182P114 (Anion exchange protein); A0A182P1M8 (Uncharacterized protein); A0A182P1W4 (Uncharacterized protein); A0A182P386 (Uncharacterized protein); A0A182P3E5 (FAM110_C domain-containing protein); A0A182P4Z3 (Uncharacterized protein); A0A182P513 (MADF domain-containing protein); A0A182P6S1 (MADF domain-containing protein); A0A182P7I5 (Uncharacterized protein); A0A182P8Z6 (Uncharacterized protein); A0A182PAM3 (Uncharacterized protein); A0A182PBD8 (HTH CENPB-type domain-containing protein); A0A182PDD6 (TGc domain-containing protein); A0A182PH22 (HTH psq-type domain-containing protein); A0A182PI24 (DRBM domain-containing protein); A0A182PIW3 (MADF domain-containing protein); A0A182PIW4 (Uncharacterized protein); A0A182PJ05 (Sodium/hydrogen exchanger); A0A182PKK8 (Ammonium_transp domain-containing protein); A0A182PKW6 (Thioredoxin domain-containing protein); A0A182PP05 (Uncharacterized protein); A0A182PRM0 (STAS domain-containing protein); A0A182PV98 (Uncharacterized protein); A0A182PWM5 (DDE Tnp4 domain-containing protein); A0A182PWX0 (BED-type domain-containing protein); A0A182PX25 (BED-type domain-containing protein); A0A182PX43 (HTH CENPB-type domain-containing protein); A0A182PX44 (DDE Tnp4 domain-containing protein)
Mixed, incl. DDE transposase sub-family, and Subfamily of SANT domain: A0A182P113 (Anion exchange protein); A0A182P114 (Anion exchange protein); A0A182P1M8 (Uncharacterized protein); A0A182P386 (Uncharacterized protein); A0A182P3E5 (FAM110_C domain-containing protein); A0A182P4Z3 (Uncharacterized protein); A0A182P513 (MADF domain-containing protein); A0A182P6S1 (MADF domain-containing protein); A0A182P7I5 (Uncharacterized protein); A0A182PAM3 (Uncharacterized protein); A0A182PBD8 (HTH CENPB-type domain-containing protein); A0A182PDD6 (TGc domain-containing protein); A0A182PH22 (HTH psq-type domain-containing protein); A0A182PI24 (DRBM domain-containing protein); A0A182PIW3 (MADF domain-containing protein); A0A182PIW4 (Uncharacterized protein); A0A182PJ05 (Sodium/hydrogen exchanger); A0A182PKK8 (Ammonium_transp domain-containing protein); A0A182PKW6 (Thioredoxin domain-containing protein); A0A182PRM0 (STAS domain-containing protein); A0A182PV98 (Uncharacterized protein); A0A182PX25 (BED-type domain-containing protein); A0A182PX43 (HTH CENPB-type domain-containing protein)
DDE transposase sub-family, and Subfamily of SANT domain: A0A182P1M8 (Uncharacterized protein); A0A182P4Z3 (Uncharacterized protein); A0A182P513 (MADF domain-containing protein); A0A182PBD8 (HTH CENPB-type domain-containing protein); A0A182PH22 (HTH psq-type domain-containing protein); A0A182PI24 (DRBM domain-containing protein); A0A182PIW3 (MADF domain-containing protein); A0A182PIW4 (Uncharacterized protein); A0A182PV98 (Uncharacterized protein); A0A182PX25 (BED-type domain-containing protein)
Mixed, incl. HTH CenpB-type DNA-binding domain, and Double-stranded RNA adenosine deaminase activity: A0A182P1M8 (Uncharacterized protein); A0A182PBD8 (HTH CENPB-type domain-containing protein); A0A182PI24 (DRBM domain-containing protein); A0A182PIW3 (MADF domain-containing protein); A0A182PIW4 (Uncharacterized protein)
HCO3- transporter family, and Antiport: A0A182P113 (Anion exchange protein); A0A182P114 (Anion exchange protein); A0A182P386 (Uncharacterized protein); A0A182PJ05 (Sodium/hydrogen exchanger); A0A182PRM0 (STAS domain-containing protein)
Mixed, incl. FMN-binding split barrel, and Protein localization to lysosome: A0A182P502 (Uncharacterized protein); A0A182P939 (MFS domain-containing protein); A0A182PIY2 (Uncharacterized protein); A0A182PLI8 (Uncharacterized protein); A0A182PWP1 (Uncharacterized protein); A0A182PX34 (Uncharacterized protein)
Mixed, incl. Voltage-gated calcium channel activity, and Outer dynein arm assembly: A0A182P022 (Uncharacterized protein); A0A182P054 (Uncharacterized protein); A0A182P078 (EF-hand domain-containing protein); A0A182P079 (Uncharacterized protein); A0A182P081 (Uncharacterized protein); A0A182P0S7 (Protein quiver); A0A182P270 (Uncharacterized protein); A0A182P3C5 (Uncharacterized protein); A0A182P3C6 (Uncharacterized protein); A0A182P3C8 (VWFA domain-containing protein); A0A182P3R8 (Uncharacterized protein); A0A182P402 (F-box domain-containing protein); A0A182P4U2 (SH3 domain-containing protein); A0A182P5B8 (MYND-type domain-containing protein); A0A182P8M2 (Uncharacterized protein); A0A182P976 (Uncharacterized protein); A0A182PA65 (DUF4776 domain-containing protein); A0A182PB05 (Dynein assembly factor 1, axonemal homolog); A0A182PB17 (VWFA domain-containing protein); A0A182PBH0 (Sodium channel protein); A0A182PCK0 (GRAM domain-containing protein); A0A182PCK2 (Uncharacterized protein); A0A182PD40 (Uncharacterized protein); A0A182PDE9 (PIH1_CS domain-containing protein); A0A182PDW0 (PAP2_C domain-containing protein); A0A182PE14 (Uncharacterized protein); A0A182PGS7 (UNC80 domain-containing protein); A0A182PI54 (VASt domain-containing protein); A0A182PIM1 (Uncharacterized protein); A0A182PIM2 (Uncharacterized protein); A0A182PIM3 (Uncharacterized protein); A0A182PK49 (Uncharacterized protein); A0A182PKX4 (Uncharacterized protein); A0A182PKX5 (Uncharacterized protein); A0A182PN76 (VWFA domain-containing protein); A0A182PNT6 (Uncharacterized protein); A0A182PPV4 (Uncharacterized protein); A0A182PQB2 (Uncharacterized protein); A0A182PTL8 (G_PROTEIN_RECEP_F1_2 domain-containing protein); A0A182PTW7 (Voltage-dependent L-type calcium channel subunit alpha); A0A182PV14 (Uncharacterized protein); A0A182PVG4 (Protein quiver); A0A182PVG5 (Protein quiver); A0A182PW20 (Voltage-dependent L-type calcium channel subunit alpha); A0A240PKX8 (Sodium channel protein)
Mixed, incl. Voltage-gated calcium channel complex, and Outer dynein arm assembly: A0A182P078 (EF-hand domain-containing protein); A0A182P079 (Uncharacterized protein); A0A182P081 (Uncharacterized protein); A0A182P270 (Uncharacterized protein); A0A182P3C5 (Uncharacterized protein); A0A182P3C6 (Uncharacterized protein); A0A182P3C8 (VWFA domain-containing protein); A0A182P3R8 (Uncharacterized protein); A0A182P4U2 (SH3 domain-containing protein); A0A182P5B8 (MYND-type domain-containing protein); A0A182P8M2 (Uncharacterized protein); A0A182P976 (Uncharacterized protein); A0A182PA65 (DUF4776 domain-containing protein); A0A182PB05 (Dynein assembly factor 1, axonemal homolog); A0A182PB17 (VWFA domain-containing protein); A0A182PBH0 (Sodium channel protein); A0A182PCK0 (GRAM domain-containing protein); A0A182PCK2 (Uncharacterized protein); A0A182PD40 (Uncharacterized protein); A0A182PDE9 (PIH1_CS domain-containing protein); A0A182PDW0 (PAP2_C domain-containing protein); A0A182PE14 (Uncharacterized protein); A0A182PGS7 (UNC80 domain-containing protein); A0A182PI54 (VASt domain-containing protein); A0A182PIM1 (Uncharacterized protein); A0A182PIM2 (Uncharacterized protein); A0A182PIM3 (Uncharacterized protein); A0A182PK49 (Uncharacterized protein); A0A182PN76 (VWFA domain-containing protein); A0A182PPV4 (Uncharacterized protein); A0A182PTW7 (Voltage-dependent L-type calcium channel subunit alpha); A0A182PW20 (Voltage-dependent L-type calcium channel subunit alpha); A0A240PKX8 (Sodium channel protein)
Voltage-gated calcium channel complex, and Voltage gated sodium channel, alpha subunit: A0A182P078 (EF-hand domain-containing protein); A0A182P079 (Uncharacterized protein); A0A182P081 (Uncharacterized protein); A0A182P3C5 (Uncharacterized protein); A0A182P3C6 (Uncharacterized protein); A0A182P3C8 (VWFA domain-containing protein); A0A182P3R8 (Uncharacterized protein); A0A182P4U2 (SH3 domain-containing protein); A0A182P976 (Uncharacterized protein); A0A182PA65 (DUF4776 domain-containing protein); A0A182PB17 (VWFA domain-containing protein); A0A182PBH0 (Sodium channel protein); A0A182PD40 (Uncharacterized protein); A0A182PGS7 (UNC80 domain-containing protein); A0A182PIM1 (Uncharacterized protein); A0A182PIM2 (Uncharacterized protein); A0A182PIM3 (Uncharacterized protein); A0A182PK49 (Uncharacterized protein); A0A182PN76 (VWFA domain-containing protein); A0A182PPV4 (Uncharacterized protein); A0A182PTW7 (Voltage-dependent L-type calcium channel subunit alpha); A0A182PW20 (Voltage-dependent L-type calcium channel subunit alpha); A0A240PKX8 (Sodium channel protein)
Voltage-gated calcium channel complex: A0A182P078 (EF-hand domain-containing protein); A0A182P079 (Uncharacterized protein); A0A182P081 (Uncharacterized protein); A0A182P3C5 (Uncharacterized protein); A0A182P3C8 (VWFA domain-containing protein); A0A182P4U2 (SH3 domain-containing protein); A0A182P976 (Uncharacterized protein); A0A182PB17 (VWFA domain-containing protein); A0A182PN76 (VWFA domain-containing protein); A0A182PTW7 (Voltage-dependent L-type calcium channel subunit alpha); A0A182PW20 (Voltage-dependent L-type calcium channel subunit alpha)
Voltage-gated calcium channel complex: A0A182P078 (EF-hand domain-containing protein); A0A182P3C5 (Uncharacterized protein); A0A182P4U2 (SH3 domain-containing protein); A0A182P976 (Uncharacterized protein); A0A182PW20 (Voltage-dependent L-type calcium channel subunit alpha)
Mixed, incl. Response to anesthetic, and Voltage gated sodium channel, alpha subunit: A0A182PA65 (DUF4776 domain-containing protein); A0A182PGS7 (UNC80 domain-containing protein); A0A182PIM2 (Uncharacterized protein); A0A182PIM3 (Uncharacterized protein); A0A182PK49 (Uncharacterized protein); A0A182PPV4 (Uncharacterized protein); A0A240PKX8 (Sodium channel protein)
Dynein axonemal particle, and Sphingomyelin synthase-like: A0A182P270 (Uncharacterized protein); A0A182P5B8 (MYND-type domain-containing protein); A0A182PDE9 (PIH1_CS domain-containing protein); A0A182PDW0 (PAP2_C domain-containing protein); A0A182PE14 (Uncharacterized protein)
SAC3/GANP/THP3, conserved domain, and Transcription export complex 2: A0A182P0J4 (Dipeptidase); A0A182P2N7 (Uncharacterized protein); A0A182P3B7 (PCI domain-containing protein); A0A182P4R2 (PCI domain-containing protein); A0A182P8A5 (PCI domain-containing protein); A0A182PH88 (Uncharacterized protein)
Mixed, incl. Protein quiver, and Otopetrin: A0A182P022 (Uncharacterized protein); A0A182P054 (Uncharacterized protein); A0A182P0S7 (Protein quiver); A0A182P402 (F-box domain-containing protein); A0A182PKX4 (Uncharacterized protein); A0A182PKX5 (Uncharacterized protein); A0A182PNT6 (Uncharacterized protein); A0A182PQB2 (Uncharacterized protein); A0A182PTL8 (G_PROTEIN_RECEP_F1_2 domain-containing protein); A0A182PV14 (Uncharacterized protein); A0A182PVG4 (Protein quiver); A0A182PVG5 (Protein quiver)
Otopetrin, and 7TM GPCR, serpentine receptor class w (Srw): A0A182P054 (Uncharacterized protein); A0A182P402 (F-box domain-containing protein); A0A182PKX4 (Uncharacterized protein); A0A182PTL8 (G_PROTEIN_RECEP_F1_2 domain-containing protein); A0A182PV14 (Uncharacterized protein)
Protein quiver: A0A182P0S7 (Protein quiver); A0A182PNT6 (Uncharacterized protein); A0A182PQB2 (Uncharacterized protein); A0A182PVG4 (Protein quiver); A0A182PVG5 (Protein quiver)
Mixed, incl. Toll binding, and Toll - interleukin 1 - resistance: A0A182NZG5 (Uncharacterized protein); A0A182P191 (Fibronectin type-III domain-containing protein); A0A182P217 (Uncharacterized protein); A0A182P3L8 (Chitin-binding type-2 domain-containing protein); A0A182P6H8 (TOLL-like receptor 7); A0A182P848 (Uncharacterized protein); A0A182P9B3 (Uncharacterized protein); A0A182PDP3 (Spaetzle domain-containing protein); A0A182PEN1 (Uncharacterized protein); A0A182PFE4 (Uncharacterized protein); A0A182PFT2 (Uncharacterized protein); A0A182PG31 (Uncharacterized protein); A0A182PGE1 (Uncharacterized protein); A0A182PHD9 (Uncharacterized protein); A0A182PJE6 (Uncharacterized protein); A0A182PKB3 (TIR domain-containing protein); A0A182PLQ0 (Uncharacterized protein); A0A182PMA4 (Spaetzle domain-containing protein); A0A182PN77 (Chitin-binding type-2 domain-containing protein); A0A182PPF4 (Spaetzle domain-containing protein); A0A182PR11 (Uncharacterized protein); A0A182PU53 (MFS_1_like domain-containing protein); A0A182PUU1 (Uncharacterized protein); A0A182PV05 (Spaetzle domain-containing protein)
Mostly uncharacterized, incl. MFS_1 like family, and Chitin binding Peritrophin-A domain: A0A182NZG5 (Uncharacterized protein); A0A182P191 (Fibronectin type-III domain-containing protein); A0A182P217 (Uncharacterized protein); A0A182P3L8 (Chitin-binding type-2 domain-containing protein); A0A182P848 (Uncharacterized protein); A0A182P9B3 (Uncharacterized protein); A0A182PFE4 (Uncharacterized protein); A0A182PG31 (Uncharacterized protein); A0A182PGE1 (Uncharacterized protein); A0A182PJE6 (Uncharacterized protein); A0A182PN77 (Chitin-binding type-2 domain-containing protein); A0A182PR11 (Uncharacterized protein); A0A182PU53 (MFS_1_like domain-containing protein); A0A182PUU1 (Uncharacterized protein)
Mixed, incl. Chitin binding Peritrophin-A domain, and Role of ABL in ROBO-SLIT signaling: A0A182P191 (Fibronectin type-III domain-containing protein); A0A182P217 (Uncharacterized protein); A0A182P3L8 (Chitin-binding type-2 domain-containing protein); A0A182PFE4 (Uncharacterized protein); A0A182PN77 (Chitin-binding type-2 domain-containing protein)
Mixed, incl. MFS_1 like family, and Peptidoglycan recognition protein: A0A182P9B3 (Uncharacterized protein); A0A182PG31 (Uncharacterized protein); A0A182PGE1 (Uncharacterized protein); A0A182PJE6 (Uncharacterized protein); A0A182PU53 (MFS_1_like domain-containing protein); A0A182PUU1 (Uncharacterized protein)
Spaetzle, and Toll - interleukin 1 - resistance: A0A182P6H8 (TOLL-like receptor 7); A0A182PDP3 (Spaetzle domain-containing protein); A0A182PHD9 (Uncharacterized protein); A0A182PKB3 (TIR domain-containing protein); A0A182PMA4 (Spaetzle domain-containing protein); A0A182PPF4 (Spaetzle domain-containing protein); A0A182PV05 (Spaetzle domain-containing protein)
Mixed, incl. GRIP domain, and DNA/RNA non-specific endonuclease: A0A182P4A8 (GRIP domain-containing protein); A0A182PH40 (ZP domain-containing protein); A0A182PHB7 (Uncharacterized protein); A0A182PHL1 (Uncharacterized protein); A0A182PK64 (Uncharacterized protein)
Mixed, incl. Gamma-tubulin complex, and NADH-ubiquinone oxidoreductase flavoprotein 3: A0A182P0B7 (MaoC-like domain-containing protein); A0A182P0F2 (WD_REPEATS_REGION domain-containing protein); A0A182P0H0 (Tubulin gamma chain); A0A182P2Q0 (Uncharacterized protein); A0A182P2Q1 (Gamma-tubulin complex component); A0A182P3Q9 (Uncharacterized protein); A0A182P5E2 (Uncharacterized protein); A0A182P7D5 (Uncharacterized protein); A0A182PAV5 (Uncharacterized protein); A0A182PCC3 (Uncharacterized protein); A0A182PD97 (Uncharacterized protein); A0A182PFD6 (Uncharacterized protein); A0A182PHG5 (Gamma-tubulin complex component); A0A182PJT2 (PPR_long domain-containing protein); A0A182PRM6 (Uncharacterized protein); A0A182PRU9 (Gamma-tubulin complex component); A0A182PSF8 (Uncharacterized protein)
Gamma-tubulin complex, and MaoC like domain: A0A182P0B7 (MaoC-like domain-containing protein); A0A182P0F2 (WD_REPEATS_REGION domain-containing protein); A0A182P0H0 (Tubulin gamma chain); A0A182P2Q0 (Uncharacterized protein); A0A182P2Q1 (Gamma-tubulin complex component); A0A182P3Q9 (Uncharacterized protein); A0A182P7D5 (Uncharacterized protein); A0A182PD97 (Uncharacterized protein); A0A182PHG5 (Gamma-tubulin complex component); A0A182PJT2 (PPR_long domain-containing protein); A0A182PRM6 (Uncharacterized protein); A0A182PRU9 (Gamma-tubulin complex component)
Gamma-tubulin complex: A0A182P0H0 (Tubulin gamma chain); A0A182P2Q1 (Gamma-tubulin complex component); A0A182P3Q9 (Uncharacterized protein); A0A182PHG5 (Gamma-tubulin complex component); A0A182PRU9 (Gamma-tubulin complex component)
